Glycolate biosynthesis in Pandoraea bronchicola

Class: Organic acid metabolism. Proteins placed by automatic annotation (unreviewed entries).

Sub-pathway: glycolate from 2-phosphoglycolate
Step 1 of 1: phosphoglycolate phosphatase (EC 3.1.3.18). Genes: PBR20603_04129 (A0A5E5BWF0)
  2-phosphoglycolate + H2O = glycolate + phosphate [RHEA:14369]
